Pathway: Limonene and pinene degradation - Streptomyces akebiae
KEGG pathway sakb00903
Organism: Streptomyces akebiae (Prokaryotes > Bacteria > Actinomycetota > Streptomyces)
Projected from a reference pathway through KEGG orthologs, so not all of it need apply to this organism.
Class: Metabolism > Metabolism of terpenoids and polyketides

Reactions:
* (3S,6R)-6-Isopropenyl-3-methyl-2-oxo-oxepanone => (5R)-6-Hydroxy-5-isopropenyl-2-methylhexanoate. (3S,6R)-6-Isopropenyl-3-methyl-2-oxo-oxepanone + H2O <=> (5R)-6-Hydroxy-5-isopropenyl-2-methylhexanoate (R06391, EC 3.1.1.83). Catalysed by epsilon-lactone hydrolase: K1J60_39635, K1J60_42320.
* (4R,7R)-4-Isopropenyl-7-methyl-2-oxo-oxepanone => (3R)-6-Hydroxy-3-isopropenyl-heptanoate. (4R,7R)-4-Isopropenyl-7-methyl-2-oxo-oxepanone + H2O <=> (3R)-6-Hydroxy-3-isopropenyl-heptanoate (R06390, EC 3.1.1.83). Catalysed by epsilon-lactone hydrolase: K1J60_39635, K1J60_42320.
* Perillyl aldehyde => Perillic acid. Perillyl aldehyde + H2O + NAD+ <=> Perillic acid + NADH + H+ (R06366, EC 1.2.1.3). Catalysed by aldehyde dehydrogenase (NAD+): K1J60_03335, K1J60_04620, K1J60_08945, K1J60_08995, K1J60_09485, K1J60_16125, K1J60_18840, K1J60_20525, K1J60_31850, K1J60_35710, K1J60_42475.
* (3S,6S)-6-Isopropenyl-3-methyl-2-oxo-oxepanone => (5S)-6-Hydroxy-5-isopropenyl-2-methylhexanoate. (3S,6S)-6-Isopropenyl-3-methyl-2-oxo-oxepanone + H2O <=> (5S)-6-Hydroxy-5-isopropenyl-2-methylhexanoate (R06393, EC 3.1.1.83). Catalysed by epsilon-lactone hydrolase: K1J60_39635, K1J60_42320.
* (4S,7R)-4-Isopropenyl-7-methyl-2-oxo-oxepanone => (3S)-6-Hydroxy-3-isopropenyl-heptanoate. (4S,7R)-4-Isopropenyl-7-methyl-2-oxo-oxepanone + H2O <=> (3S)-6-Hydroxy-3-isopropenyl-heptanoate (R06392, EC 3.1.1.83). Catalysed by epsilon-lactone hydrolase: K1J60_39635, K1J60_42320.
